D-gluconate degradation in Ailuropoda melanoleuca

Class: Carbohydrate acid metabolism. Proteins placed by automatic annotation (unreviewed entries).

Member: gluconokinase (EC 2.7.1.12). Genes: IDNK (G1LAU9)
  D-gluconate + ATP = 6-phospho-D-gluconate + ADP + H(+) [RHEA:19433]
